One subsystem of EMBL GEMs Kitasatospora mediocidica KCTC 9733, a genome-scale metabolic model of Kitasatospora mediocidica KCTC 9733: 3 reactions and 1 gene.
The model file names no subsystems; reactions are grouped by the subsystem or pathway that their identifiers have in BiGG, VMH, KEGG or MetaCyc, so a group may be only a fragment of its pathway.

reaction | equation | compartment | EC | gene rule | PMID
FmnRD dependent monooxygenase  methanesulfonate | Methanesulfonate + O2 + Flavin mononucleotide reduced => Formaldehyde + FMN + H+ + H2O + Sulfite | cytosol | - | WP_035796827.1 | -
FMN dependent monooxygenase  hexanesulfonate | O2 + Flavin mononucleotide reduced + Hexanesulfonate => FMN + H+ + H2O + Sulfite + Hexanal | cytosol | - | WP_035796827.1 | -
FMN dependent monooxygenase  taurine | O2 + Taurine + Flavin mononucleotide reduced => FMN + H+ + H2O + Sulfite + Aminoacetaldehyde | cytosol | - | WP_035796827.1 | -

Subsystem: Phosphate and sulfur